Organism: Cyanidioschyzon merolae
Source: MapMan bin assignment (Mercator4 X4, Ensembl Plants 39)

Genes assigned to this bin (1):
- CYME_CMA035C (probable mRNA guanylyltransferase)

MapMan bin: RNA processing > RNA 5'-end cap adding > mRNA capping enzyme
Identifier: 16.1.1
Parent bin: RNA processing > RNA 5'-end cap adding
